Regulon: gene26806-v1.0-hybrid targets
Species: Fragaria vesca
Database: PlantRegMap
Method: promoter motif matches that lie in conserved elements or pass the FunTFBS conservation filter

Targets with a functional binding site (FunTFBS) (7):
gene14163-v1.0-hybrid, gene14546-v1.0-hybrid, gene15992-v1.0-hybrid, gene15993-v1.0-hybrid, gene17168-v1.0-hybrid, gene17169-v1.0-hybrid, gene22945-v1.0-hybrid

Targets with a motif in a conserved element (77):
gene23431-v1.0-hybrid, gene25887-v1.0-hybrid, gene29097-v1.0-hybrid, gene20461-v1.0-hybrid, gene02671-v1.0-hybrid, gene07968-v1.0-hybrid, gene26665-v1.0-hybrid, gene24559-v1.0-hybrid, gene23655-v1.0-hybrid, gene28183-v1.0-hybrid, gene20864-v1.0-hybrid, gene09295-v1.0-hybrid, gene09294-v1.0-hybrid, gene13812-v1.0-hybrid, gene09662-v1.0-hybrid, gene05163-v1.0-hybrid, gene19800-v1.0-hybrid, gene21415-v1.0-hybrid, gene16497-v1.0-hybrid, gene18782-v1.0-hybrid, gene22838-v1.0-hybrid, gene27636-v1.0-hybrid, gene32520-v1.0-hybrid, gene29706-v1.0-hybrid, gene21412-v1.0-hybrid,
gene30974-v1.0-hybrid, gene00641-v1.0-hybrid, gene05751-v1.0-hybrid, gene12755-v1.0-hybrid, gene23955-v1.0-hybrid, gene13801-v1.0-hybrid, gene32597-v1.0-hybrid, gene16438-v1.0-hybrid, gene29390-v1.0-hybrid, gene11878-v1.0-hybrid, gene09816-v1.0-hybrid, gene08587-v1.0-hybrid, gene17865-v1.0-hybrid, gene11603-v1.0-hybrid, gene16564-v1.0-hybrid, gene08265-v1.0-hybrid, gene12632-v1.0-hybrid, gene02520-v1.0-hybrid, gene04906-v1.0-hybrid, gene20972-v1.0-hybrid, gene01361-v1.0-hybrid, gene23685-v1.0-hybrid, gene21292-v1.0-hybrid, gene17616-v1.0-hybrid, gene10281-v1.0-hybrid,
gene20462-v1.0-hybrid, gene19005-v1.0-hybrid, gene27987-v1.0-hybrid, gene09805-v1.0-hybrid, gene11879-v1.0-hybrid, gene11625-v1.0-hybrid, gene15912-v1.0-hybrid, gene31445-v1.0-hybrid, gene13254-v1.0-hybrid, gene04402-v1.0-hybrid, gene27808-v1.0-hybrid, gene27708-v1.0-hybrid, gene18326-v1.0-hybrid, gene18508-v1.0-hybrid, gene24619-v1.0-hybrid, gene29721-v1.0-hybrid, gene20259-v1.0-hybrid, gene12631-v1.0-hybrid, gene21916-v1.0-hybrid, gene24222-v1.0-hybrid, gene18325-v1.0-hybrid, gene21644-v1.0-hybrid, gene19490-v1.0-hybrid, gene20975-v1.0-hybrid, gene21761-v1.0-hybrid,
gene05648-v1.0-hybrid, gene25729-v1.0-hybrid
